MapMan bin: Cell cycle organisation > cytokinesis > preprophase microtubule organization > TON1-TRM-PP2A (TTP) preprophase band formation complex > scaffolding component PP2A-phosphatase
Species: Vanilla planifolia
Database: MapMan bin assignment (PLAZA 5.0)
Identifier: 13.4.1.2.4
Parent bin: Cell cycle organisation > cytokinesis > preprophase microtubule organization > TON1-TRM-PP2A (TTP) preprophase band formation complex

Genes assigned to this bin (1):
- HPP92_003023
